# Nucleotide excision repair - Opitutaceae bacterium TAV5
KEGG pathway obt03420
Organism: Opitutaceae bacterium TAV5 (Prokaryotes > Bacteria > Verrucomicrobiota > unclassified Opitutaceae)
Derived from the reference map by orthology, which does not show that the pathway is active here.
Class: Genetic Information Processing > Replication and repair

Genes
  OPIT5_02870: transcription-repair coupling factor [K03723; EC 5.6.2.4]
  OPIT5_00605: excinuclease ABC subunit A [K03701]
  OPIT5_05135: excinuclease ABC subunit A [K03701]
  OPIT5_18135: excinuclease ABC subunit B [K03702]
  OPIT5_12200: excinuclease ABC subunit C [K03703]
  OPIT5_13600: DNA helicase UvrD [K03657; EC 5.6.2.4]
  OPIT5_13635: DNA ligase [K01972; EC 6.5.1.2]
  OPIT5_14930: DNA ligase [K01972; EC 6.5.1.2]
  OPIT5_03130: helicase [K10844; EC 5.6.2.3]
